# Arginine and proline metabolism - Mesorhizobium australicum
KEGG pathway mam00330
Organism: Mesorhizobium australicum (Prokaryotes > Bacteria > Alphaproteobacteria > Mesorhizobium)
The steps and any description are KEGG's general ones. This genome's genes are matched to them by orthology.
Only part of this genome's gene assignments is listed here.
Class: Metabolism > Amino acid metabolism

[Proline biosynthesis, glutamate => proline (module M00015, complete in this genome)]
Step 1: L-Glutamate => L-Glutamyl 5-phosphate. ATP + L-Glutamate <=> ADP + L-Glutamyl 5-phosphate (R00239, EC 2.7.2.11). Catalysed by glutamate 5-kinase: Mesau_01250.
Step 2: L-Glutamyl 5-phosphate => L-Glutamate 5-semialdehyde. L-Glutamate 5-semialdehyde + Orthophosphate + NADP+ <=> L-Glutamyl 5-phosphate + NADPH + H+ (R03313, EC 1.2.1.41). Catalysed by glutamate-5-semialdehyde dehydrogenase: Mesau_01251.
Step 3: L-Glutamate 5-semialdehyde <=> (S)-1-Pyrroline-5-carboxylate. L-Glutamate 5-semialdehyde <=> (S)-1-Pyrroline-5-carboxylate + H2O (R03314). Non-enzymatic.
Step 4: (S)-1-Pyrroline-5-carboxylate <=> L-Proline. L-Proline + NADP+ <=> (S)-1-Pyrroline-5-carboxylate + NADPH + H+ (R01251, EC 1.5.1.2). Catalysed by pyrroline-5-carboxylate reductase: Mesau_02420.

[Polyamine biosynthesis, arginine => ornithine => putrescine (module M00134, complete in this genome)]
Step 1: L-Arginine => L-Ornithine. L-Arginine + H2O <=> L-Ornithine + Urea (R00551, EC 3.5.3.1). Catalysed by arginase: Mesau_00626, Mesau_02785, Mesau_05672.
Step 2: L-Ornithine => Putrescine. L-Ornithine <=> Putrescine + CO2 (R00670, EC 4.1.1.17). Catalysed by ornithine decarboxylase: Mesau_01978, Mesau_03395.

[GABA biosynthesis, eukaryotes, putrescine => GABA (module M00135, complete in this genome)]
Step 1: Putrescine => N-Acetylputrescine. Reaction R01156.
Step 2: N-Acetylputrescine => N4-Acetylaminobutanal. N-Acetylputrescine + H2O + Oxygen <=> N4-Acetylaminobutanal + Ammonia + Hydrogen peroxide (R04025, EC 1.4.3.4). Catalysed by monoamine oxidase: Mesau_01489.
Step 3: N4-Acetylaminobutanal => 4-Acetamidobutanoate. N4-Acetylaminobutanal + NAD+ + H2O <=> 4-Acetamidobutanoate + NADH + H+ (R05050, EC 1.2.1.3). Catalysed by aldehyde dehydrogenase (NAD+): Mesau_00684, Mesau_02915, Mesau_02979, Mesau_05812.
Step 4: 4-Acetamidobutanoate => 4-Aminobutanoate. Reaction R01987.

[Proline degradation, proline => glutamate (module M00970, complete in this genome)]
Step 1: L-Proline => (S)-1-Pyrroline-5-carboxylate. L-Proline + Quinone <=> (S)-1-Pyrroline-5-carboxylate + Hydroquinone (R01253, EC 1.5.5.2). Catalysed by RHH-type transcriptional regulator, proline utilization regulon repressor / proline dehydrogenase / delta 1-pyrroline-5-carboxylate dehydrogenase: Mesau_03702.
Step 2: (S)-1-Pyrroline-5-carboxylate <=> L-Glutamate 5-semialdehyde. L-Glutamate 5-semialdehyde <=> (S)-1-Pyrroline-5-carboxylate + H2O (R03314). Non-enzymatic.
Step 3: L-Glutamate 5-semialdehyde => L-Glutamate. L-Glutamate 5-semialdehyde + NADP+ + H2O <=> L-Glutamate + NADPH + H+ (R13148, EC 1.2.1.88). Catalysed by RHH-type transcriptional regulator, proline utilization regulon repressor / proline dehydrogenase / delta 1-pyrroline-5-carboxylate dehydrogenase: Mesau_03702.

[Further reactions]
  Agmatine => Putrescine. Agmatine + H2O <=> Putrescine + Urea (R01157, EC 3.5.3.11). Catalysed by agmatinase: Mesau_04154, Mesau_04495.
  gamma-Glutamyl-gamma-aminobutyraldehyde => 4-(L-gamma-Glutamylamino)butanoate. gamma-Glutamyl-gamma-aminobutyraldehyde + NAD+ + H2O <=> 4-(L-gamma-Glutamylamino)butanoate + NADH + H+ (R07417, EC 1.2.1.99). Catalysed by 4-(gamma-glutamylamino)butanal dehydrogenase: Mesau_02598.
  gamma-Glutamyl-gamma-aminobutyraldehyde => 4-(L-gamma-Glutamylamino)butanoate. gamma-Glutamyl-gamma-aminobutyraldehyde + NADP+ + H2O <=> 4-(L-gamma-Glutamylamino)butanoate + NADPH + H+ (R07418, EC 1.2.1.99). Catalysed by 4-(gamma-glutamylamino)butanal dehydrogenase: Mesau_02598.
  (S)-1-Pyrroline-5-carboxylate <=> L-Proline. L-Proline + NAD+ <=> (S)-1-Pyrroline-5-carboxylate + NADH + H+ (R01248, EC 1.5.1.2). Catalysed by pyrroline-5-carboxylate reductase: Mesau_02420.
  4-Guanidinobutanamide => 4-Guanidinobutanoate. 4-Guanidinobutanamide + H2O <=> 4-Guanidinobutanoate + Ammonia (R03180, EC 3.5.1.4). Catalysed by amidase: Mesau_00443, Mesau_00882, Mesau_01816, Mesau_01976, Mesau_02922, Mesau_05786.
  L-Arginine => 5-Guanidino-2-oxopentanoate. L-Arginine + Pyruvate <=> 5-Guanidino-2-oxopentanoate + L-Alanine (R08197, EC 2.6.1.84). Catalysed by arginine:pyruvate transaminase: Mesau_03610.
  Agmatine => N-Carbamoylputrescine. Agmatine + H2O <=> N-Carbamoylputrescine + Ammonia (R01416, EC 3.5.3.12). Catalysed by agmatine deiminase: Mesau_04825.
  4-Aminobutyraldehyde => 4-Aminobutanoate. 4-Aminobutyraldehyde + NADP+ + H2O <=> 4-Aminobutanoate + NADPH + H+ (R01986, EC 1.2.1.3). Catalysed by aldehyde dehydrogenase (NAD+): Mesau_00684, Mesau_02915, Mesau_02979, Mesau_05812.
  4-Aminobutyraldehyde => 4-Aminobutanoate. 4-Aminobutyraldehyde + NAD+ + H2O <=> 4-Aminobutanoate + NADH + H+ (R02549, EC 1.2.1.19, 1.2.1.3). Catalysed by aldehyde dehydrogenase (NAD+): Mesau_00684, Mesau_02915, Mesau_02979, Mesau_05812; aminobutyraldehyde dehydrogenase: Mesau_00144.
  Putrescine => N-Acetylputrescine. Acetyl-CoA + Putrescine <=> CoA + N-Acetylputrescine (R01154, EC 2.3.1.57). Catalysed by diamine N-acetyltransferase: Mesau_03109.
  Putrescine => 4-Aminobutyraldehyde. Putrescine + Pyruvate <=> 4-Aminobutyraldehyde + L-Alanine (R08714, EC 2.6.1.113). Catalysed by putrescine---pyruvate transaminase: Mesau_03670.
  Creatinine <=> Creatine. Creatinine + H2O <=> Creatine (R01884, EC 3.5.2.10). Catalysed by creatinine amidohydrolase: Mesau_03600.
  Creatinine => N-Methylhydantoin. Creatinine + H2O <=> N-Methylhydantoin + Ammonia (R02922, EC 3.5.4.21). Catalysed by cytosine/creatinine deaminase: Mesau_00164, Mesau_02462, Mesau_03605.
  N-Methylhydantoin <=> N-Carbamoylsarcosine. ATP + N-Methylhydantoin + 2 H2O <=> ADP + Orthophosphate + N-Carbamoylsarcosine (R03187, EC 3.5.2.14). Catalysed by N-methylhydantoinase A: Mesau_00681; N-methylhydantoinase B: Mesau_00680.
  L-Glutamate 5-semialdehyde => L-Glutamate. L-Glutamate 5-semialdehyde + NAD+ + H2O <=> L-Glutamate + NADH + H+ (R00245, EC 1.2.1.88). Catalysed by RHH-type transcriptional regulator, proline utilization regulon repressor / proline dehydrogenase / delta 1-pyrroline-5-carboxylate dehydrogenase: Mesau_03702.
  (S)-1-Pyrroline-5-carboxylate => L-Glutamate. (S)-1-Pyrroline-5-carboxylate + NAD+ + 2 H2O <=> L-Glutamate + NADH + H+ (R00707, EC 1.2.1.88). Catalysed by RHH-type transcriptional regulator, proline utilization regulon repressor / proline dehydrogenase / delta 1-pyrroline-5-carboxylate dehydrogenase: Mesau_03702.
  L-1-Pyrroline-3-hydroxy-5-carboxylate => Hydroxyproline. Hydroxyproline + NAD+ <=> L-1-Pyrroline-3-hydroxy-5-carboxylate + NADH + H+ (R03291, EC 1.5.1.2). Catalysed by pyrroline-5-carboxylate reductase: Mesau_02420.
  L-1-Pyrroline-3-hydroxy-5-carboxylate => Hydroxyproline. Hydroxyproline + NADP+ <=> L-1-Pyrroline-3-hydroxy-5-carboxylate + NADPH + H+ (R03293, EC 1.5.1.2). Catalysed by pyrroline-5-carboxylate reductase: Mesau_02420.
  L-4-Hydroxyglutamate semialdehyde => L-erythro-4-Hydroxyglutamate. L-erythro-4-Hydroxyglutamate + NADH + H+ <=> L-4-Hydroxyglutamate semialdehyde + NAD+ + H2O (R05051, EC 1.2.1.88). Catalysed by RHH-type transcriptional regulator, proline utilization regulon repressor / proline dehydrogenase / delta 1-pyrroline-5-carboxylate dehydrogenase: Mesau_03702.
  L-erythro-4-Hydroxyglutamate => (4R)-4-Hydroxy-2-oxoglutarate. L-erythro-4-Hydroxyglutamate + 2-Oxoglutarate <=> (4R)-4-Hydroxy-2-oxoglutarate + L-Glutamate (R05052, EC 2.6.1.1). Catalysed by aspartate aminotransferase: Mesau_01968, Mesau_02287; aspartate aminotransferase: Mesau_04160.
  L-erythro-4-Hydroxyglutamate => (4R)-4-Hydroxy-2-oxoglutarate. D-Aspartate + (4R)-4-Hydroxy-2-oxoglutarate <=> Oxaloacetate + L-erythro-4-Hydroxyglutamate (R05053, EC 2.6.1.21). Catalysed by D-alanine transaminase: Mesau_04164.
  L-1-Pyrroline-3-hydroxy-5-carboxylate => L-erythro-4-Hydroxyglutamate. L-1-Pyrroline-3-hydroxy-5-carboxylate + NAD+ + 2 H2O <=> L-erythro-4-Hydroxyglutamate + NADH + H+ (R04444, EC 1.2.1.88). Catalysed by RHH-type transcriptional regulator, proline utilization regulon repressor / proline dehydrogenase / delta 1-pyrroline-5-carboxylate dehydrogenase: Mesau_03702.
  L-1-Pyrroline-3-hydroxy-5-carboxylate => L-erythro-4-Hydroxyglutamate. L-1-Pyrroline-3-hydroxy-5-carboxylate + NADP+ + 2 H2O <=> L-erythro-4-Hydroxyglutamate + NADPH + H+ (R04445, EC 1.2.1.88). Catalysed by RHH-type transcriptional regulator, proline utilization regulon repressor / proline dehydrogenase / delta 1-pyrroline-5-carboxylate dehydrogenase: Mesau_03702.
  L-Proline <=> D-Proline (R01255, EC 5.1.1.4). Catalysed by proline racemase: Mesau_00178.
  L-Ornithine <=> L-Proline. L-Ornithine <=> L-Proline + Ammonia (R00671, EC 4.3.1.12). Catalysed by ornithine cyclodeaminase: Mesau_02624, Mesau_02786, Mesau_05673.
  Peptide => L-Proline. Peptide + H2O <=> L-Proline + Peptide (R00135, EC 3.4.11.5). Catalysed by proline iminopeptidase: Mesau_04848.
  cis-3-Hydroxy-L-proline => 1-Pyrroline-2-carboxylate. cis-3-Hydroxy-L-proline <=> 1-Pyrroline-2-carboxylate + H2O (R11625, EC 4.2.1.171). Catalysed by cis-L-3-hydroxyproline dehydratase: Mesau_05204, Mesau_05810.

[Modules complete in this genome]
  Polyamine biosynthesis, arginine => ornithine => putrescine (M00134)
  GABA biosynthesis, eukaryotes, putrescine => GABA (M00135)
  Proline biosynthesis, glutamate => proline (M00015)
  Proline degradation, proline => glutamate (M00970)
